Roseitalea-porphyridii (paromita98/RECONSTRUCTION-OF-GENOME-SCALE-METABOLIC-MODEL): 3-chlorocatechol degradation I (ortho)
Organism: Roseitalea porphyridii
13 reactions and 1 gene.

1. 4-Carboxymethylenebut-2-en-4-olide lactonohydrolase (rxn02747_c0), EC 3.1.1.45
   H2O + 4-Carboxymethylenebut-2-en-4-olide → H+ + Maleylacetate  (cytosol)

2. 3-oxoadipate:NAD+ oxidoreductase (rxn02141_c0), EC 1.3.1.32
   H+ + NADH + Maleylacetate → NAD + 3-Oxoadipate  (cytosol)
   Genes: NZ_CP036532_1_1242757_1241708

3. 3-oxoadipate:NADP+ oxidoreductase (rxn02142_c0), EC 1.3.1.32
   H+ + NADPH + Maleylacetate → NADP + 3-Oxoadipate  (cytosol)
   Genes: NZ_CP036532_1_1242757_1241708

4. 5-fluoromuconolactone lactonohydrolase (rxn07908_c0), EC 3.1.1.45
   H2O + 5-Fluoromuconolactone ⇌ 2 H+ + F- + Maleylacetate  (cytosol)

5. 4-fluoromuconolactone lactonohydrolase (rxn07909_c0), EC 3.1.1.45
   H2O + 4-Fluoromuconolactone ⇌ 2 H+ + F- + Maleylacetate  (cytosol)

6. Protoanemonin lactonohydrolase (rxn03800_c0), EC 3.1.1.45
   H2O + Protoanemonin → H+ + cis-Acetylacrylate  (cytosol)

7. rxn03801 (rxn03801_c0), EC 3.1.1.45
   H2O + cis-2-Chlorodienelactone → H+ + 2-Chloromaleylacetate  (cytosol)

8. 4-carboxymethylenebut-2-en-4-olide lactonohydrolase (rxn04650_c0), EC 3.1.1.45
   H2O + 2,5-Dichloro-carboxymethylenebut-2-en-4-olide → H+ + 2,5-Dichloro-4-oxohex-2-enedioate  (cytosol)

9. 4-carboxymethylenebut-2-en-4-olide lactonohydrolase (rxn04653_c0), EC 3.1.1.45
   H2O + trans-4-Carboxymethylenebut-2-en-4-olide → H+ + Maleylacetate  (cytosol)

10. 2,3,5-trichlorodienelactone lactonohydrolase (rxn15998_c0), EC 3.1.1.45
   H2O + 2,3,5-Trichlorodienelactone → H+ + 2,3,5-Trichloromaleylacetate  (cytosol)

11. dienelactone hydrolase (rxn16082_c0), EC 3.1.1.45
   H2O + 3-Chloro-2-methyldienelactone → H+ + 3-Chloro-2-methylmaleylacetate  (cytosol)

12. dienelactone hydrolase (rxn16084_c0), EC 3.1.1.45
   H2O + 2-Chloro-5-methyl-cis-dienelactone → H+ + 2-Chloro-5-methylmaleylacetate  (cytosol)

13. maleylacetate reductase (rxn16086_c0), EC 1.3.1.32
   H+ + NADH + 5-Methylmaleylacetate → NAD + 2-Methyl-3-oxoadipate  (cytosol)
   Genes: NZ_CP036532_1_1242757_1241708